Pathway: Amino sugar and nucleotide sugar metabolism - Streptococcus agalactiae NEM316 (serotype III)
KEGG pathway san00520
Organism: Streptococcus agalactiae NEM316 (serotype III) (Prokaryotes > Bacteria > Bacilli > Streptococcus)
The steps and any description are KEGG's general ones. This genome's genes are matched to them by orthology.
Class: Metabolism > Carbohydrate metabolism

[UDP-MurNAc biosynthesis, Fru-6P => UDP-MurNAc (module M00995, complete in this genome)]
(1) D-Fructose 6-phosphate => D-Glucosamine 6-phosphate. L-Glutamine + D-Fructose 6-phosphate <=> L-Glutamate + D-Glucosamine 6-phosphate (R00768, EC 2.6.1.16). Catalysed by glutamine---fructose-6-phosphate transaminase (isomerizing): gbs0933.
(2) D-Glucosamine 6-phosphate <=> alpha-D-Glucosamine 1-phosphate. alpha-D-Glucosamine 1-phosphate <=> D-Glucosamine 6-phosphate (R02060, EC 5.4.2.10). Catalysed by phosphoglucosamine mutase: gbs0904.
(3) alpha-D-Glucosamine 1-phosphate => N-Acetyl-alpha-D-glucosamine 1-phosphate. Acetyl-CoA + alpha-D-Glucosamine 1-phosphate <=> CoA + N-Acetyl-alpha-D-glucosamine 1-phosphate (R05332, EC 2.3.1.157). Catalysed by bifunctional UDP-N-acetylglucosamine pyrophosphorylase / glucosamine-1-phosphate N-acetyltransferase: gbs1594.
(4) N-Acetyl-alpha-D-glucosamine 1-phosphate => UDP-N-acetyl-alpha-D-glucosamine. UTP + N-Acetyl-alpha-D-glucosamine 1-phosphate <=> Diphosphate + UDP-N-acetyl-alpha-D-glucosamine (R00416, EC 2.7.7.23). Catalysed by bifunctional UDP-N-acetylglucosamine pyrophosphorylase / glucosamine-1-phosphate N-acetyltransferase: gbs1594.
(5) UDP-N-acetyl-alpha-D-glucosamine => UDP-N-acetyl-3-(1-carboxyvinyl)-D-glucosamine. Phosphoenolpyruvate + UDP-N-acetyl-alpha-D-glucosamine <=> UDP-N-acetyl-3-(1-carboxyvinyl)-D-glucosamine + Orthophosphate (R00660, EC 2.5.1.7). Catalysed by UDP-N-acetylglucosamine 1-carboxyvinyltransferase: gbs0861, murA.
(6) UDP-N-acetyl-3-(1-carboxyvinyl)-D-glucosamine => UDP-N-acetylmuramate. UDP-N-acetylmuramate + NAD+ <=> UDP-N-acetyl-3-(1-carboxyvinyl)-D-glucosamine + NADH + H+ (R03191, EC 1.3.1.98). Catalysed by UDP-N-acetylmuramate dehydrogenase: gbs1179. Alternatively: UDP-N-acetylmuramate + NADP+ <=> UDP-N-acetyl-3-(1-carboxyvinyl)-D-glucosamine + NADPH + H+ (R03192, EC 1.3.1.98). Catalysed by UDP-N-acetylmuramate dehydrogenase: gbs1179.

[UDP-Glc biosynthesis, Glc => UDP-Glc (module M00549, complete in this genome)]
(1) alpha-D-Glucose => alpha-D-Glucose 6-phosphate. ATP + alpha-D-Glucose <=> ADP + alpha-D-Glucose 6-phosphate (R01786, EC 2.7.1.2). Catalysed by glucokinase: gbs0518.
(2) alpha-D-Glucose 6-phosphate <=> D-Glucose 1-phosphate. D-Glucose 1-phosphate <=> alpha-D-Glucose 6-phosphate (R00959, EC 5.4.2.2). Catalysed by phosphoglucomutase: gbs0539, gbs1100.
(3) D-Glucose 1-phosphate <=> UDP-glucose. UTP + D-Glucose 1-phosphate <=> Diphosphate + UDP-glucose (R00289, EC 2.7.7.9). Catalysed by UTP--glucose-1-phosphate uridylyltransferase: gbs0441.

[GDP-Man biosynthesis, Fru-6P => GDP-Man (module M01000, partly present)]
(1) D-Fructose 6-phosphate <=> D-Mannose 6-phosphate. D-Mannose 6-phosphate <=> D-Fructose 6-phosphate (R00772, EC 5.3.1.8). Catalysed by mannose-6-phosphate isomerase: gbs1732.
(2) D-Mannose 6-phosphate <=> D-Mannose 1-phosphate (R01818, EC 5.4.2.8). Catalysed by phosphomannomutase: gbs0539.
(3) D-Mannose 1-phosphate <=> GDP-mannose. Reaction R00885. No gene is listed for this step.

[Further reactions]
- UDP-glucose <=> UDP-alpha-D-galactose (R00291, EC 5.1.3.2). Catalysed by UDP-glucose 4-epimerase: gbs1910.
- D-Glucosamine 6-phosphate => D-Fructose 6-phosphate. D-Glucosamine 6-phosphate + H2O <=> D-Fructose 6-phosphate + Ammonia (R00765, EC 3.5.99.6). Catalysed by glucosamine-6-phosphate deaminase: gbs0819.
- N-Acetyl-D-mannosamine 6-phosphate <=> N-Acetyl-D-glucosamine 6-phosphate. N-Acetyl-D-glucosamine 6-phosphate <=> N-Acetyl-D-mannosamine 6-phosphate (R02087, EC 5.1.3.9). Catalysed by N-acylglucosamine-6-phosphate 2-epimerase: gbs0032.
- N-Acetyl-D-glucosamine 6-phosphate => D-Glucosamine 6-phosphate. N-Acetyl-D-glucosamine 6-phosphate + H2O <=> D-Glucosamine 6-phosphate + Acetate (R02059, EC 3.5.1.25). Catalysed by N-acetylglucosamine-6-phosphate deacetylase: gbs0256.
- Chitobiose => N-Acetyl-D-glucosamine. Chitobiose + H2O <=> 2 N-Acetyl-D-glucosamine (R00022, EC 3.2.1.52). Catalysed by beta-N-acetylhexosaminidase: gbs0678.
- alpha-D-Glucose 6-phosphate <=> beta-D-Fructose 6-phosphate (R02740, EC 5.3.1.9). Catalysed by glucose-6-phosphate isomerase: pgi.
- alpha-D-Glucose 6-phosphate <=> D-Fructose 6-phosphate (R13199, EC 5.3.1.9). Catalysed by glucose-6-phosphate isomerase: pgi.
- D-Glucose 1-phosphate <=> ADP-glucose. ATP + D-Glucose 1-phosphate <=> Diphosphate + ADP-glucose (R00948, EC 2.7.7.27). Catalysed by glucose-1-phosphate adenylyltransferase: gbs0872, gbs0873.
- D-Glucose 1-phosphate => dTDP-glucose. dTTP + D-Glucose 1-phosphate <=> Diphosphate + dTDP-glucose (R02328, EC 2.7.7.24). Catalysed by glucose-1-phosphate thymidylyltransferase: rmlA.
- D-Mannose => D-Mannose 6-phosphate. Protein N(pi)-phospho-L-histidine + D-Mannose <=> Protein histidine + D-Mannose 6-phosphate (R02630, EC 2.7.1.191). Catalysed by mannose PTS system EIIA component: gbs1939; mannose PTS system EIIAB component: gbs0348; mannose PTS system EIIC component: gbs0347; mannose PTS system EIID component: gbs0346, gbs1936.
- D-Fructose => D-Fructose 6-phosphate. ATP + D-Fructose <=> ADP + D-Fructose 6-phosphate (R00760, EC 2.7.1.4). Catalysed by fructokinase: gbs1733.
- N-Acetyl-D-galactosamine => N-Acetyl-D-galactosamine 6-phosphate. N-Acetyl-D-galactosamine + Protein N(pi)-phospho-L-histidine <=> N-Acetyl-D-galactosamine 6-phosphate + Protein histidine (R08366, EC 2.7.1.-). Catalysed by N-acetylgalactosamine PTS system EIIA component: gbs1890; N-acetylgalactosamine PTS system EIIB component: gbs1888; N-acetylgalactosamine PTS system EIIC component: gbs1887; N-acetylgalactosamine PTS system EIID component: gbs1886.
- D-Galactosamine => D-Galactosamine 6-phosphate. D-Galactosamine + Protein N(pi)-phospho-L-histidine <=> D-Galactosamine 6-phosphate + Protein histidine (R08367, EC 2.7.1.-). Catalysed by N-acetylgalactosamine PTS system EIIA component: gbs1890.

[Compounds on the reference map, across all species]
UDP-glucose; D-Glucose; UDP-N-acetyl-alpha-D-glucosamine; UDP-alpha-D-galactose; D-Fructose 6-phosphate; D-Fructose; GDP-mannose; D-Glucose 1-phosphate; CMP-N-acetylneuraminate; N-Acetyl-D-glucosamine; D-Mannose; UDP-glucuronate; D-Xylose; UDP-D-xylose; D-Glucuronate; UDP-N-acetyl-D-galactosamine; D-Arabinose; L-Arabinose; alpha-D-Glucose; N-Acetylneuraminate; D-Mannose 6-phosphate; GDP-L-fucose; D-Glucosamine; D-Galacturonate; D-Glucosamine 6-phosphate; N-Acetyl-D-glucosamine 6-phosphate; GDP-glucose; alpha-D-Galactose 1-phosphate; Chitin; ADP-glucose; CDP-glucose; UDP-D-galacturonate; D-Mannose 1-phosphate; N-Acetyl-D-mannosamine; alpha-D-Glucose 6-phosphate; Pectin; Chitosan; UDP-L-arabinose; GDP-D-mannuronate; alpha-D-Galactose; Ferricytochrome b5; Ferrocytochrome b5; L-Fucose; UDP-N-acetylmuramate; N-Acetyl-D-galactosamine; UDP-N-acetyl-D-mannosamine; CDP-4-dehydro-6-deoxy-D-glucose; GDP-4-dehydro-6-deoxy-D-mannose; UDP-apiose; Chitobiose; CDP-abequose; UDP-L-rhamnose; GDP-L-galactose; 1,4-beta-D-Xylan; Arabinan; N-Acetylmuramate; GDP-6-deoxy-D-talose; L-Fucose 1-phosphate; GDP-6-deoxy-D-mannose; N-Glycoloyl-neuraminate; CDP-3,6-dideoxy-D-glucose; CDP-3,6-dideoxy-D-mannose; CMP-N-glycoloylneuraminate; UDP-alpha-D-galactofuranose; beta-L-Arabinose 1-phosphate; 1-Phospho-alpha-D-galacturonate; UDP-4-dehydro-6-deoxy-D-glucose; N-Acetyl-D-mannosamine 6-phosphate; CDP-4-dehydro-3,6-dideoxy-D-glucose; N-Acetyl-alpha-D-glucosamine 1-phosphate; UDP-N-acetyl-2-amino-2-deoxy-D-glucuronate; UDP-2-acetamido-4-dehydro-2,6-dideoxyglucose; UDP-2-acetamido-4-amino-2,4,6-trideoxy-alpha-D-glucose; UDP-N-acetyl-3-(1-carboxyvinyl)-D-glucosamine; D-Glucuronate 1-phosphate; D-Glucosaminide; alpha-D-Glucosamine 1-phosphate; UDP-N-acetyl-D-mannosaminouronate; N-Acetylneuraminate 9-phosphate; D-Galactosamine 6-phosphate; UDP-6-sulfoquinovose; UDP-N-acetyl-D-galactosaminuronic acid; GDP-L-gulose; UDP-L-Ara4N; UDP-L-Ara4FN; UDP-L-Ara4O; Undecaprenyl phosphate alpha-L-Ara4FN; Undecaprenyl phosphate alpha-L-Ara4N; alpha-D-Arabinopyranose 1-phosphate; N-Acetylmuramic acid 6-phosphate; GDP-D-arabinopyranose; CDP-4-dehydro-3,6-dideoxy-D-glucose epimer; CDP-ascarylose; UDP-4-keto-rhamnose; N-Acetyl-alpha-D-galactosamine 1-phosphate; UDP-L-arabinofuranose; UDP-2,3-diacetamido-2,3-dideoxy-alpha-D-glucuronate; UDP-2,3-diacetamido-2,3-dideoxy-alpha-D-mannuronate; 1,6-Anhydro-N-acetyl-beta-muramate; UDP-2-acetamido-2,6-dideoxy-beta-L-arabino-hexos-4-ulose; UDP-4-amino-4,6-dideoxy-N-acetyl-beta-L-altrosamine; UDP-2,4-bis(acetamido)-2,4,6-trideoxy-beta-L-altropyranose; 2,4-Bis(acetamido)-2,4,6-trideoxy-beta-L-altropyranose; Pseudaminic acid; CMP-pseudaminic acid; UDP-N,N'-diacetylbacillosamine; UDP-2-acetamido-3-amino-2,3-dideoxy-alpha-D-glucuronate; UDP-2-acetamido-2-deoxy-alpha-D-ribo-hex-3-uluronate; N,N'-Diacetyllegionaminate; CMP-N,N'-diacetyllegionaminate; 2,4-Diacetamido-2,4,6-trideoxy-D-mannopyranose; GDP-4-amino-4,6-dideoxy-alpha-D-mannose; GDP-4-acetamido-4,6-dideoxy-alpha-D-mannose; 3-Deoxy-D-glycero-D-galacto-non-2-ulopyranosonate; N-Acetylmuramic acid alpha-1-phosphate; 3-Deoxy-D-glycero-D-galacto-non-2-ulopyranosonate 9-phosphate; CMP-3-deoxy-D-glycero-D-galacto-non-2-ulopyranosonate; alpha-D-Galactosamine 1-phosphate; UDP-N-acetyl-alpha-D-xylosamine

[Modules complete in this genome]
- UDP-Glc biosynthesis, Glc => UDP-Glc (M00549)
- UDP-GlcNAc biosynthesis, prokaryotes, Fru-6P => UDP-GlcNAc (M00909)
- UDP-MurNAc biosynthesis, Fru-6P => UDP-MurNAc (M00995)

[Related pathways]
- Glycolysis / Gluconeogenesis; Pentose and glucuronate interconversions; Fructose and mannose metabolism; Galactose metabolism; Ascorbate and aldarate metabolism; Starch and sucrose metabolism; Polyketide sugar unit biosynthesis; Acarbose and validamycin biosynthesis; Peptidoglycan biosynthesis
